1,4-dihydroxy-2-naphthoate biosynthesis in Metabacillus mangrovi

Class: Quinol/quinone metabolism. Proteins placed by automatic annotation (unreviewed entries).

Sub-pathway: 1,4-dihydroxy-2-naphthoate from chorismate
Step 2 of 7: 2-succinyl-5-enolpyruvyl-6-hydroxy-3-cyclohexene-1-carboxylic-acid synthase (EC 2.2.1.9). Genes: menD (GKZ89_13460, A0A7X2V5F9)
  isochorismate + 2-oxoglutarate + H(+) = 5-enolpyruvoyl-6-hydroxy-2-succinyl-cyclohex-3-ene-1-carboxylate + CO2 [RHEA:25593]
Step 3 of 7: 2-succinyl-6-hydroxy-2,4-cyclohexadiene-1-carboxylate synthase (EC 4.2.99.20). Genes: menH (GKZ89_13465, A0A7X2V5P9)
  5-enolpyruvoyl-6-hydroxy-2-succinyl-cyclohex-3-ene-1-carboxylate = (1R,6R)-6-hydroxy-2-succinyl-cyclohexa-2,4-diene-1-carboxylate + pyruvate [RHEA:25597]
Step 4 of 7: o-succinylbenzoate synthase (EC 4.2.1.113). Genes: menC (GKZ89_13480, A0A7X2S676)
  (1R,6R)-6-hydroxy-2-succinyl-cyclohexa-2,4-diene-1-carboxylate = 2-succinylbenzoate + H2O [RHEA:10196]
Step 5 of 7: o-succinylbenzoate--CoA ligase (EC 6.2.1.26). Genes: menE (GKZ89_13475, A0A7X2S674)
  2-succinylbenzoate + ATP + CoA = 2-succinylbenzoyl-CoA + AMP + diphosphate [RHEA:17009]
Step 6 of 7: 1,4-dihydroxy-2-naphthoyl-CoA synthase (EC 4.1.3.36). Genes: menB (GKZ89_13470, A0A7X2S6A6)
  2-succinylbenzoyl-CoA + H(+) = 1,4-dihydroxy-2-naphthoyl-CoA + H2O [RHEA:26562]
